16bestgem Fragilariopsis cylindrus: ketogenesis
Organism: Fragilariopsis cylindrus
4 reactions and 19 genes.

reaction | equation | compartment | EC | gene rule | PMID
(R)-3-Hydroxybutanoate:NAD+ oxidoreductase | NAD+ + (R)-3-hydroxybutanoate <=> acetoacetate + NADH + H+ | cytosol | - | (FRACYDRAFT_274358 and FRACYDRAFT_232706) or (FRACYDRAFT_160914) or (FRACYDRAFT_157110) or (FRACYDRAFT_229357) or (FRACYDRAFT_233855) | -
putative acetyl-CoA acyltransferase | 2 acetyl-CoA <=> acetoacetyl-CoA + CoA | cytosol | - | (FRACYDRAFT_268162) or (FRACYDRAFT_207546) or (FRACYDRAFT_274265) or (FRACYDRAFT_207731) or (FRACYDRAFT_183437) or (FRACYDRAFT_242051) or (FRACYDRAFT_259690) or (FRACYDRAFT_271195) | -
hydroxymethylglutaryl-CoA synthase | acetoacetyl-CoA + H2O + acetyl-CoA <=> H+ + CoA + (S)-3-hydroxy-3-methylglutaryl-CoA | cytosol | - | (FRACYDRAFT_241701) or (FRACYDRAFT_185767) or (FRACYDRAFT_185617) or (FRACYDRAFT_188901) or (FRACYDRAFT_185767 and FRACYDRAFT_185617) | -
(S)-3-Hydroxy-3-methylglutaryl-CoA acetoacetate-lyase | (S)-3-hydroxy-3-methylglutaryl-CoA => acetoacetate + acetyl-CoA | cytosol | - | FRACYDRAFT_268097 | -